Novobiocin biosynthesis - Cobetia sp. AM6
KEGG pathway cobe00401
Organism: Cobetia sp. AM6 (Prokaryotes > Bacteria > other Gammaproteobacteria > Cobetia)
The steps and any description are KEGG's general ones. This genome's genes are matched to them by orthology.
Class: Metabolism > Biosynthesis of other secondary metabolites

Reactions
* L-Tyrosine <=> 3-(4-Hydroxyphenyl)pyruvate. L-Tyrosine + 2-Oxoglutarate <=> 3-(4-Hydroxyphenyl)pyruvate + L-Glutamate (R00734, EC 2.6.1.1, 2.6.1.9). Catalysed by aspartate aminotransferase: phhC (CLAM6_24760); histidinol-phosphate aminotransferase: CLAM6_00990, hisC (CLAM6_02050), CLAM6_13720.
* Prephenate => 3-(4-Hydroxyphenyl)pyruvate. Prephenate + NAD+ <=> 3-(4-Hydroxyphenyl)pyruvate + CO2 + NADH + H+ (R01728, EC 1.3.1.12). Catalysed by cyclohexadieny/prephenate dehydrogenase / 3-phosphoshikimate 1-carboxyvinyltransferase: aroA (CLAM6_27270).
